MapMan bin: RNA processing > mRNA sequestration
Species: Phyllostachys edulis
Database: MapMan bin assignment (PLAZA 5.0)
Identifier: 16.8
Parent bin: RNA processing
Child terms with annotated genes: RNA processing > mRNA sequestration > mRNA endoribonuclease (G3BP) (14); RNA processing > mRNA sequestration > mRNA-binding regulatory factor (TZF) (26); RNA processing > mRNA sequestration > mRNA-binding regulatory factor (UBP1) (5); RNA processing > mRNA sequestration > mRNA-binding regulatory factor (RBP45/47) (17); RNA processing > mRNA sequestration > ribonuclease (TSN) (4)

RNA processing > mRNA sequestration > mRNA endoribonuclease (G3BP) (14):
PH02Gene44541, PH02Gene39092, PH02Gene20853, PH02Gene36098, PH02Gene43621, PH02Gene16529, PH02Gene40680, PH02Gene14327, PH02Gene47989, PH02Gene34531, PH02Gene30463, PH02Gene25170, PH02Gene07866, PH02Gene20366

RNA processing > mRNA sequestration > mRNA-binding regulatory factor (TZF) (26):
- PH02Gene04361
- PH02Gene23886
- PH02Gene43485
- PH02Gene02344
- PH02Gene28235
- PH02Gene08040
- PH02Gene22136
- PH02Gene18565
- PH02Gene06968
- PH02Gene08203
- PH02Gene05077
- PH02Gene14940
- PH02Gene17017
- PH02Gene34597
- PH02Gene24845
- PH02Gene33725
- PH02Gene32291
- PH02Gene40104
- PH02Gene27671
- PH02Gene43956
- PH02Gene45826
- PH02Gene17629
- PH02Gene18259
- PH02Gene41311
- PH02Gene25228
- PH02Gene42765

RNA processing > mRNA sequestration > mRNA-binding regulatory factor (UBP1) (5):
- PH02Gene07074
- PH02Gene16003
- PH02Gene10589
- PH02Gene45284
- PH02Gene43343

RNA processing > mRNA sequestration > mRNA-binding regulatory factor (RBP45/47) (17):
PH02Gene01301, PH02Gene01850, PH02Gene02174, PH02Gene09404, PH02Gene22958, PH02Gene23038, PH02Gene23524, PH02Gene25021, PH02Gene27454, PH02Gene27883, PH02Gene29681, PH02Gene32121, PH02Gene35435, PH02Gene36983, PH02Gene41572, PH02Gene45442, PH02Gene51224

RNA processing > mRNA sequestration > ribonuclease (TSN) (4):
PH02Gene25322, PH02Gene40997, PH02Gene43578, PH02Gene38353
